Target: Hnrnpu
Organism: Rattus norvegicus (translated from human by orthology)
Identifier: A0A0G2JZ52

Regulation collected from pathway and interaction resources:
- Prkdc activates Hnrnpu [HPRD, PhosphoSite, RLIMS-P, SIGNOR, SPIKE, Sparser, iPTMnet, phosphoELM; PMID 19351595, 19844162, 25986610, 27303920, 25030905]
- A6IW61 acts on Hnrnpu [PhosphoPoint, SPIKE; PMID 14743216, 17145710]
- Plk1 acts on Hnrnpu [PhosphoSite, REACH, RLIMS-P, Sparser, iPTMnet; PMID 25986610, 27303920]
- A6HJQ8 acts on Hnrnpu [PhosphoPoint, SPIKE; PMID 14743216]
- A6J6S3 acts on Hnrnpu [HPRD, PhosphoPoint; PMID 7831290]
- A6KL57 activates Hnrnpu [Lit-BM-17, SIGNOR; PMID 25616961]
- Atr acts on Hnrnpu [SPIKE; PMID 17478428]
- Aurkb (Aurora kinase B) acts on Hnrnpu [PhosphoSite; PMID 33053167]
- Casp3 (Caspase-3) acts on Hnrnpu [HPRD, HPRD-phos; PMID 10671544]
- Myc (Myc proto-oncogene protein) activates Hnrnpu [SPIKE; PMID 17093053]
- Signalling regulators without a cited paper, each acts on Hnrnpu: A6J4J4 [SPIKE]
- A0A0G2JSI8 regulates transcription of Hnrnpu [HTRIdb; PMID 20610535]
- Binding partners, no direction known: A0A0G2K9I8 [HINT, HPRD, SPIKE; PMID 11850402, 33961781, 35271311, 16713569]; Actb [HINT, HPRD; PMID 15711563, 18710935]; Btrc [HINT, HPRD, InnateDB; PMID 11850407, 33961781]; Cd5 [DIP, HPRD; PMID 9079809]; Cdkn2b [InnateDB, Lit-BM-17; PMID 21988832]; Gas7 [DOMINO, SPIKE; PMID 16055720]; Hmgb1 [HINT, IntAct; PMID 31694235]; Hmgb1-ps34 [HINT, IntAct; PMID 31694235]; Hnrnpd [HINT, IntAct, Lit-BM-17; PMID 26496610, 35271311, 22365833, 30021884]; Igf2bp1 [HINT, IntAct; PMID 19029303, 26496610, 35271311]; LOC108349532 [HINT, IntAct; PMID 31694235]; LOC134483981 [HINT, IntAct; PMID 31694235]; Ndrg1 [HPRD, SPIKE; PMID 17220478, 17145710]; Nr3c1 [HPRD, MPPI; PMID 9353307]; Prmt1 [HINT, HPRD, SPIKE; PMID 11850402, 33961781, 35271311, 16713569]; Smn1 [HPRD, SPIKE; PMID 8670859]; Stau1 [HPRD, SPIKE; PMID 15121898, 17145710]; Syncrip [HINT, Lit-BM-17; PMID 26496610, 22365833]; Top1 [HINT, SPIKE; PMID 15848144, 35271311, 17145710]; Wbp4 [DOMINO, SPIKE; PMID 16055720]